A KEGG organism pathway
Organism: Enoplosus armatus (old wife) (Eukaryotes > Animals > Fishes > other Teleostei)
Projected from a reference pathway through KEGG orthologs, so not all of it need apply to this organism.
Only part of this genome's gene assignments is listed here.

## Reaction sequence 1
1) UMP <=> UDP. ATP + UMP <=> ADP + UDP (R00158, EC 2.7.4.14). Catalysed by UMP-CMP kinase: cmpk1 (139296680).
2) UDP <=> UTP. ATP + UDP <=> ADP + UTP (R00156, EC 2.7.4.6). Catalysed by nucleoside-diphosphate kinase: nme7 (139287289), nme3 (139299624), 139299707, nme4 (139300815), nme6 (139302518), 139302943.
3) UTP => CTP. ATP + UTP + Ammonia <=> ADP + Orthophosphate + CTP (R00571, EC 6.3.4.2). Catalysed by CTP synthase: 139289818, ctps1a (139298631). Alternatively: ATP + UTP + L-Glutamine + H2O <=> ADP + Orthophosphate + CTP + L-Glutamate (R00573, EC 6.3.4.2). Catalysed by CTP synthase: 139289818, ctps1a.
4) CTP <=> CDP. ATP + CDP <=> ADP + CTP (R00570, EC 2.7.4.6). Catalysed by nucleoside-diphosphate kinase: nme7, nme3, 139299707, nme4, nme6, 139302943.

## Reaction sequence 2 (genes listed for only part of it)
1) UDP => dUDP. Reaction R02018.
2) dUDP <=> dUTP. ATP + dUDP <=> ADP + dUTP (R02331, EC 2.7.4.6). Catalysed by nucleoside-diphosphate kinase: nme7, nme3, 139299707, nme4, nme6, 139302943.
3) dUTP => dUMP. dUTP + H2O <=> dUMP + Diphosphate (R02100, EC 3.6.1.23). Catalysed by dUTP diphosphatase: dut (139285180).
4) dUMP => dTMP. Reaction R02101 or R06613.
5) dTMP => dTDP. ATP + dTMP <=> ADP + dTDP (R02094, EC 2.7.4.9). Catalysed by dTMP kinase: dtymk (139287860).
6) dTDP <=> dTTP. ATP + dTDP <=> ADP + dTTP (R02093, EC 2.7.4.6). Catalysed by nucleoside-diphosphate kinase: nme7, nme3, 139299707, nme4, nme6, 139302943.

## Reaction sequence 3
1) L-Glutamine => Carbamoyl phosphate. 2 ATP + L-Glutamine + HCO3- + H2O <=> 2 ADP + Orthophosphate + L-Glutamate + Carbamoyl phosphate (R00575, EC 6.3.5.5). Catalysed by carbamoyl-phosphate synthase / aspartate carbamoyltransferase / dihydroorotase: cad (139301831).
2) Carbamoyl phosphate => N-Carbamoyl-L-aspartate. Carbamoyl phosphate + L-Aspartate <=> Orthophosphate + N-Carbamoyl-L-aspartate (R01397, EC 2.1.3.2). Catalysed by carbamoyl-phosphate synthase / aspartate carbamoyltransferase / dihydroorotase: cad.
3) N-Carbamoyl-L-aspartate <=> (S)-Dihydroorotate. (S)-Dihydroorotate + H2O <=> N-Carbamoyl-L-aspartate (R01993, EC 3.5.2.3). Catalysed by carbamoyl-phosphate synthase / aspartate carbamoyltransferase / dihydroorotase: cad.
4) (S)-Dihydroorotate <=> Orotate. (S)-Dihydroorotate + Quinone <=> Orotate + Hydroquinone (R01868, EC 1.3.5.2). Catalysed by dihydroorotate dehydrogenase: dhodh (139286488).
5) Orotate + 5-Phospho-alpha-D-ribose 1-diphosphate <=> Orotidine 5'-phosphate. Orotidine 5'-phosphate + Diphosphate <=> Orotate + 5-Phospho-alpha-D-ribose 1-diphosphate (R01870, EC 2.4.2.10). Catalysed by uridine monophosphate synthetase: umps (139292519).
6) Orotidine 5'-phosphate => UMP. Orotidine 5'-phosphate <=> UMP + CO2 (R00965, EC 4.1.1.23). Catalysed by uridine monophosphate synthetase: umps.

## Reaction sequence 4 (genes listed for only part of it)
1) Uracil <=> 5,6-Dihydrouracil. 5,6-Dihydrouracil + NADP+ <=> Uracil + NADPH + H+ (R00978, EC 1.3.1.2). Catalysed by dihydropyrimidine dehydrogenase (NADP+): dpydb (139296470).
2) 5,6-Dihydrouracil <=> 3-Ureidopropionate. Reaction R02269.
3) 3-Ureidopropionate => beta-Alanine. 3-Ureidopropionate + H2O <=> beta-Alanine + CO2 + Ammonia (R00905, EC 3.5.1.6). Catalysed by beta-ureidopropionase: upb1 (139284590).
4) New starting compound: Thymine <=> (R)-5,6-Dihydrothymine. (R)-5,6-Dihydrothymine + NADP+ <=> Thymine + NADPH + H+ (R01415, EC 1.3.1.2). Catalysed by dihydropyrimidine dehydrogenase (NADP+): dpydb.
5) (R)-5,6-Dihydrothymine <=> (R)-3-Ureidoisobutyrate. Reaction R03055.
6) (R)-3-Ureidoisobutyrate => (R)-3-Amino-2-methylpropanoate. (R)-3-Ureidoisobutyrate + H2O <=> (R)-3-Amino-2-methylpropanoate + CO2 + Ammonia (R04666, EC 3.5.1.6). Catalysed by beta-ureidopropionase: upb1.

## Further reactions
- UMP => Uridine. UMP + H2O <=> Uridine + Orthophosphate (R00963, EC 3.1.3.5). Catalysed by 5'-nucleotidase: 139286881, nt5c2b (139292056), nt5c2a (139293834), 139297187, nt5c1aa (139299081), nt5c2l1 (139301001), 139302018, 139303421.
- Uridine => UMP. ATP + Uridine <=> ADP + UMP (R00964, EC 2.7.1.48). Catalysed by uridine kinase: uck2a (139287929), uckl1a (139288557), uckl1b (139288836), uck2b (139296197), uck1 (139301219), 139301987.
- Uracil <=> Pseudouridine 5'-phosphate. Uracil + D-Ribose 5-phosphate <=> Pseudouridine 5'-phosphate + H2O (R01055, EC 4.2.1.70). Catalysed by pseudouridylate synthase / pseudouridine kinase: 139286934.
- Uridine => UMP. UTP + Uridine <=> UDP + UMP (R00967). Catalysed by uridine kinase: uck2a, uckl1a, uckl1b, uck2b, uck1, 139301987.
- Uridine => UMP. GTP + Uridine <=> GDP + UMP (R00968, EC 2.7.1.48). Catalysed by uridine kinase: uck2a, uckl1a, uckl1b, uck2b, uck1, 139301987.
- Uridine => UMP. ITP + Uridine <=> IDP + UMP (R00970). Catalysed by uridine kinase: uck2a, uckl1a, uckl1b, uck2b, uck1, 139301987.
- Uridine <=> Uracil. Uridine + Orthophosphate <=> Uracil + alpha-D-Ribose 1-phosphate (R01876, EC 2.4.2.3). Catalysed by uridine phosphorylase: upp1 (139290314), upp2 (139292715).
- Uridine => UMP. dGTP + Uridine <=> dGDP + UMP (R01880). Catalysed by uridine kinase: uck2a, uckl1a, uckl1b, uck2b, uck1, 139301987.
- Uridine => UMP. dTTP + Uridine <=> dTDP + UMP (R02097). Catalysed by uridine kinase: uck2a, uckl1a, uckl1b, uck2b, uck1, 139301987.
- Uridine => UMP. dCTP + Uridine <=> dCDP + UMP (R02327). Catalysed by uridine kinase: uck2a, uckl1a, uckl1b, uck2b, uck1, 139301987.
- Uridine => UMP. dUTP + Uridine <=> dUDP + UMP (R02332). Catalysed by uridine kinase: uck2a, uckl1a, uckl1b, uck2b, uck1, 139301987.
- UDP => UMP. UDP + H2O <=> UMP + Orthophosphate (R00155, EC 3.6.1.5, 3.6.1.6). Catalysed by apyrase: entpd3 (139290265), entpd1 (139303344); ectonucleoside triphosphate diphosphohydrolase 5/6: entpd6 (139294148), entpd5a (139297398), 139301970; soluble calcium-activated nucleotidase 1: cant1b (139291755), cant1a (139300407); ectonucleoside triphosphate diphosphohydrolase 4: entpd4 (139284180).
- dUMP => dUDP. ATP + dUMP <=> ADP + dUDP (R02098, EC 2.7.4.9). Catalysed by dTMP kinase: dtymk.
- dUMP => Deoxyuridine. dUMP + H2O <=> Deoxyuridine + Orthophosphate (R02102, EC 3.1.3.5, 3.1.3.89). Catalysed by 5'-nucleotidase: 139286881, nt5c2b, nt5c2a, 139297187, nt5c1aa, nt5c2l1, 139302018, 139303421; 5'-deoxynucleotidase: hddc2 (139302547).
- Deoxyuridine => dUMP. ATP + Deoxyuridine <=> ADP + dUMP (R02099, EC 2.7.1.21). Catalysed by thymidine kinase: tk2 (139294020), tk1 (139300106).
- Deoxyuridine <=> Uracil. Deoxyuridine + Orthophosphate <=> Uracil + 2-Deoxy-D-ribose 1-phosphate (R02484, EC 2.4.2.3, 2.4.2.4). Catalysed by uridine phosphorylase: upp1, upp2; thymidine phosphorylase: tymp (139305203).
- dTMP => Thymidine. dTMP + H2O <=> Thymidine + Orthophosphate (R01569, EC 3.1.3.5, 3.1.3.89). Catalysed by 5'-nucleotidase: 139286881, nt5c2b, nt5c2a, 139297187, nt5c1aa, nt5c2l1, 139302018, 139303421; 5'-deoxynucleotidase: hddc2.
- Thymidine => dTMP. ATP + Thymidine <=> ADP + dTMP (R01567, EC 2.7.1.21). Catalysed by thymidine kinase: tk2, tk1.
- Thymidine <=> Thymine + 2-Deoxy-D-ribose 1-phosphate. Thymidine + Orthophosphate <=> Thymine + 2-Deoxy-D-ribose 1-phosphate (R01570, EC 2.4.2.4). Catalysed by thymidine phosphorylase: tymp.
- dTDP => dTMP. dTDP + H2O <=> dTMP + Orthophosphate (R02092, EC 3.6.1.5). Catalysed by apyrase: entpd3, entpd1.
- dTTP => dTDP. dTTP + H2O <=> dTDP + Orthophosphate (R02095, EC 3.6.1.5). Catalysed by apyrase: entpd3, entpd1.
- dTTP => dTMP. dTTP + H2O <=> dTMP + Diphosphate (R11323, EC 3.6.1.9, 3.6.1.-). Catalysed by ectonucleotide pyrophosphatase/phosphodiesterase family member 1/3: 139298510, enpp1 (139302101); putative bifunctional nucleoside triphosphate pyrophosphatase / methyltransferase: asmtl (139292254).
- UTP => UDP. UTP + H2O <=> UDP + Orthophosphate (R00159, EC 3.6.1.5). Catalysed by apyrase: entpd3, entpd1.
- UTP => UMP. UTP + H2O <=> UMP + Diphosphate (R00662, EC 3.6.1.9, 3.6.1.-). Catalysed by ectonucleotide pyrophosphatase/phosphodiesterase family member 1/3: 139298510, enpp1; putative bifunctional nucleoside triphosphate pyrophosphatase / methyltransferase: asmtl.
- CTP => CMP. CTP + H2O <=> CMP + Diphosphate (R00515, EC 3.6.1.9, 3.6.1.-). Catalysed by ectonucleotide pyrophosphatase/phosphodiesterase family member 1/3: 139298510, enpp1; putative bifunctional nucleoside triphosphate pyrophosphatase / methyltransferase: asmtl.
- Cytidine => CMP. ATP + Cytidine <=> ADP + CMP (R00513, EC 2.7.1.48). Catalysed by uridine kinase: uck2a, uckl1a, uckl1b, uck2b, uck1, 139301987.
- CMP => Cytidine. CMP + H2O <=> Cytidine + Orthophosphate (R00511, EC 3.1.3.5). Catalysed by 5'-nucleotidase: 139286881, nt5c2b, nt5c2a, 139297187, nt5c1aa, nt5c2l1, 139302018, 139303421.
- Cytidine => CMP. UTP + Cytidine <=> UDP + CMP (R00516). Catalysed by uridine kinase: uck2a, uckl1a, uckl1b, uck2b, uck1, 139301987.
- CMP <=> CDP. ATP + CMP <=> ADP + CDP (R00512, EC 2.7.4.14). Catalysed by UMP-CMP kinase: cmpk1.
- CDP => CMP. CDP + H2O <=> CMP + Orthophosphate (R00514, EC 3.6.1.5). Catalysed by apyrase: entpd3, entpd1.
- dCDP <=> dCTP. ATP + dCDP <=> ADP + dCTP (R02326, EC 2.7.4.6). Catalysed by nucleoside-diphosphate kinase: nme7, nme3, 139299707, nme4, nme6, 139302943.
- dCTP => dCMP. dCTP + H2O <=> dCMP + Diphosphate (R01668, EC 3.6.1.12). Catalysed by dCTP diphosphatase: dctpp1 (139301030).
- dCMP => dUMP. dCMP + H2O <=> dUMP + Ammonia (R01663, EC 3.5.4.12). Catalysed by dCMP deaminase: dctd (139297177).
- dCMP => Deoxycytidine. dCMP + H2O <=> Deoxycytidine + Orthophosphate (R01664, EC 3.1.3.5, 3.1.3.89). Catalysed by 5'-nucleotidase: 139286881, nt5c2b, nt5c2a, 139297187, nt5c1aa, nt5c2l1, 139302018, 139303421; 5'-deoxynucleotidase: hddc2.
- Deoxycytidine => dCMP. ATP + Deoxycytidine <=> ADP + dCMP (R01666, EC 2.7.1.74). Catalysed by deoxycitidine/deoxyadenosine/deoxyguanosine kinase: 139295223, dck (139301260).
- dCMP <=> dCDP. ATP + dCMP <=> ADP + dCDP (R01665, EC 2.7.4.14). Catalysed by UMP-CMP kinase: cmpk1.
- 2'-Deoxy-5-hydroxymethylcytidine-5'-diphosphate => 2'-Deoxy-5-hydroxymethylcytidine-5'-triphosphate. 2'-Deoxy-5-hydroxymethylcytidine-5'-diphosphate + ATP <=> 2'-Deoxy-5-hydroxymethylcytidine-5'-triphosphate + ADP (R00139, EC 2.7.4.6). Catalysed by nucleoside-diphosphate kinase: nme7, nme3, 139299707, nme4, nme6, 139302943.
- Cytidine => CMP. GTP + Cytidine <=> GDP + CMP (R00517, EC 2.7.1.48). Catalysed by uridine kinase: uck2a, uckl1a, uckl1b, uck2b, uck1, 139301987.
- Cytidine => CMP. dATP + Cytidine <=> dADP + CMP (R01548). Catalysed by uridine kinase: uck2a, uckl1a, uckl1b, uck2b, uck1, 139301987.
- Cytidine => CMP. dGTP + Cytidine <=> dGDP + CMP (R02091). Catalysed by uridine kinase: uck2a, uckl1a, uckl1b, uck2b, uck1, 139301987.
- Cytidine => CMP. dCTP + Cytidine <=> dCDP + CMP (R02371). Catalysed by uridine kinase: uck2a, uckl1a, uckl1b, uck2b, uck1, 139301987.
- Cytidine => CMP. dUTP + Cytidine <=> dUDP + CMP (R02372). Catalysed by uridine kinase: uck2a, uckl1a, uckl1b, uck2b, uck1, 139301987.
- CTP => CDP. CTP + H2O <=> CDP + Orthophosphate (R00569, EC 3.6.1.5). Catalysed by apyrase: entpd3, entpd1.
- P1,P4-Bis(5'-uridyl) tetraphosphate => UTP. P1,P4-Bis(5'-uridyl) tetraphosphate + H2O <=> UTP + UMP (R00969, EC 3.6.1.17). Catalysed by bis(5'-nucleosidyl)-tetraphosphatase: nudt2 (139283117).
- Pseudouridine => Pseudouridine 5'-phosphate. ATP + Pseudouridine <=> ADP + Pseudouridine 5'-phosphate (R03315, EC 2.7.1.83). Catalysed by pseudouridylate synthase / pseudouridine kinase: 139286934.

Name of this pathway: Pyrimidine metabolism - Enoplosus armatus (old wife)
KEGG pathway earm00240
Class: Metabolism > Nucleotide metabolism

## Modules complete in this genome
- Pyrimidine ribonucleotide biosynthesis, UMP => UDP/UTP,CDP/CTP (M00052)
- Pyrimidine deoxyribonucleotide biosynthesis, UDP => dTTP (M00938)
